A KEGG organism pathway
Organism: Acinetobacter thermotolerans (Prokaryotes > Bacteria > other Gammaproteobacteria > Acinetobacter)
Genes are placed on KEGG's reference pathway by orthology. The organism may not use every step.
Only part of this genome's gene assignments is listed here.

## Reactions
- 4-Methylcatechol => 3-Methyl-cis,cis-hexadienedioate. 4-Methylcatechol + Oxygen <=> 3-Methyl-cis,cis-hexadienedioate (R05299, EC 1.13.11.1). Catalysed by catechol 1,2-dioxygenase: catA (ABEF79_07760).

Name of this pathway: Toluene degradation - Acinetobacter thermotolerans
KEGG pathway atv00623
Class: Metabolism > Xenobiotics biodegradation and metabolism
